One subsystem of EMBL GEMs Mycoplasma cynos C142, a genome-scale metabolic model of Mycoplasma cynos C142: 8 reactions and 1 gene.
The model file names no subsystems; reactions are grouped by the subsystem or pathway that their identifiers have in BiGG, VMH, KEGG or MetaCyc, so a group may be only a fragment of its pathway.

reaction | equation | compartment | EC | gene rule | PMID
Iron (II) transport via ABC system (periplasm) | ATP [cytosol] + H2O [cytosol] + Fe2+ [periplasm] → ADP [cytosol] + Fe2+ [cytosol] + H+ [cytosol] + Phosphate [cytosol] | several | - | obgE | -
Fe-enterobactin transport via ABC system (periplasm) | ATP [cytosol] + H2O [cytosol] + Fe-enterobactin [periplasm] → ADP [cytosol] + Fe-enterobactin [cytosol] + H+ [cytosol] + Phosphate [cytosol] | several | 3.6.3.34 | - | -
Fe-enterobactin reduction (Fe(III)-unloading) | Flavin adenine dinucleotide reduced + 2 Fe-enterobactin → 2 Enterochelin + Flavin adenine dinucleotide oxidized + 2 Fe2+ + 2 H+ | cytosol | - | - | -
Enterochelin transport (secretion periplasm) | Enterochelin [periplasm] + H+ [periplasm] → H+ [cytosol] + Enterochelin [extracellular space] | several | - | - | -
Ammonia reversible transport (periplasm) | Ammonium [periplasm] ⇌ Ammonium [cytosol] | several | - | none (spontaneous) | -
Salmochelin S4 Fe III transport via ABC system periplasm | ATP [cytosol] + H2O [cytosol] + Salmochelin-S4-Fe-III [periplasm] → ADP [cytosol] + H+ [cytosol] + Phosphate [cytosol] + Salmochelin-S4-Fe-III [cytosol] | several | - | - | -
Salmochelin S4 Fe III reduction Fe III unloading | Flavin adenine dinucleotide reduced + 2 Salmochelin-S4-Fe-III → Flavin adenine dinucleotide oxidized + 2 Fe2+ + 2 H+ + 2 Salmochelin-S4 | cytosol | - | - | -
Salmochelin S4 transport secretion periplasm | H+ [periplasm] + Salmochelin-S4 [periplasm] → H+ [cytosol] + Salmochelin-S4 [extracellular space] | several | - | - | -

Subsystem: Inorganic Ion Transport and Metabolism